Isopentenyl diphosphate biosynthesis via DXP pathway in Pedobacter chinensis

Class: Isoprenoid biosynthesis. Proteins placed by automatic annotation (unreviewed entries).

Sub-pathway: isopentenyl diphosphate from 1-deoxy-D-xylulose 5-phosphate
Step 1 of 6: 1-deoxy-D-xylulose-5-phosphate reductoisomerase (EC 1.1.1.267). Genes: dxr (DU508_13605, A0A369PTV2)
  2-C-methyl-D-erythritol 4-phosphate + NADP(+) = 1-deoxy-D-xylulose 5-phosphate + NADPH + H(+) [RHEA:13717]
Step 2 of 6: 2-C-methyl-D-erythritol 4-phosphate cytidylyltransferase (EC 2.7.7.60). Genes: ispD (DU508_00935, A0A369Q1H4)
  2-C-methyl-D-erythritol 4-phosphate + CTP + H(+) = 4-CDP-2-C-methyl-D-erythritol + diphosphate [RHEA:13429]
Step 3 of 6: 4-(cytidine 5'-diphospho)-2-C-methyl-D-erythritol kinase (EC 2.7.1.148). Genes: ispE (DU508_14990, A0A369PSU5)
  4-CDP-2-C-methyl-D-erythritol + ATP = 4-CDP-2-C-methyl-D-erythritol 2-phosphate + ADP + H(+) [RHEA:18437]
Step 4 of 6: 2-C-methyl-D-erythritol 2,4-cyclodiphosphate synthase (EC 4.6.1.12). Genes: ispF (DU508_07445, A0A369PWM0)
  4-CDP-2-C-methyl-D-erythritol 2-phosphate = 2-C-methyl-D-erythritol 2,4-cyclic diphosphate + CMP [RHEA:23864]
Step 5 of 6: (E)-4-hydroxy-3-methylbut-2-enyl-diphosphate synthase (flavodoxin) (EC 1.17.7.3); (E)-4-hydroxy-3-methylbut-2-enyl-diphosphate synthase (ferredoxin) (EC 1.17.7.1). Genes: ispG (DU508_10655, A0A369PZF0)
  (2E)-4-hydroxy-3-methylbut-2-enyl diphosphate + oxidized [flavodoxin] + H2O + 2 H(+) = 2-C-methyl-D-erythritol 2,4-cyclic diphosphate + reduced [flavodoxin] [RHEA:43604]
  (2E)-4-hydroxy-3-methylbut-2-enyl diphosphate + 2 oxidized [2Fe-2S]-[ferredoxin] + H2O = 2-C-methyl-D-erythritol 2,4-cyclic diphosphate + 2 reduced [2Fe-2S]-[ferredoxin] + H(+) [RHEA:26119]
Step 6 of 6: 4-hydroxy-3-methylbut-2-enyl diphosphate reductase (EC 1.17.7.4). Genes: ispH (DU508_18850, A0A369PR44)
  dimethylallyl diphosphate + 2 oxidized [2Fe-2S]-[ferredoxin] + H2O = (2E)-4-hydroxy-3-methylbut-2-enyl diphosphate + 2 reduced [2Fe-2S]-[ferredoxin] + 2 H(+) [RHEA:24825]
  isopentenyl diphosphate + 2 oxidized [2Fe-2S]-[ferredoxin] + H2O = (2E)-4-hydroxy-3-methylbut-2-enyl diphosphate + 2 reduced [2Fe-2S]-[ferredoxin] + 2 H(+) [RHEA:24488]
